Pyridoxal 5'-phosphate biosynthesis in Trichophyton tonsurans CBS 112818

Class: Cofactor biosynthesis. Proteins placed by automatic annotation (unreviewed entries).

Member: pyridoxal 5'-phosphate synthase (glutamine hydrolyzing) (EC 4.3.3.6). Genes: TESG_00676 (F2RP66)
  aldehydo-D-ribose 5-phosphate + D-glyceraldehyde 3-phosphate + L-glutamine = pyridoxal 5'-phosphate + L-glutamate + phosphate + 3 H2O + H(+) [RHEA:31507]
